A KEGG organism pathway
Organism: Oxalobacter formigenes (Prokaryotes > Bacteria > Betaproteobacteria > Oxalobacter)
Derived from the reference map by orthology, which does not show that the pathway is active here.

Reactions:
- Cyclohexane-1-carboxylate => trans-4-Hydroxycyclohexanecarboxylate. Cyclohexane-1-carboxylate + 2 Reduced ferredoxin + Oxygen + 2 H+ <=> trans-4-Hydroxycyclohexanecarboxylate + 2 Oxidized ferredoxin + H2O (R13327, EC 1.14.15.40). Catalysed by ferredoxin, 2Fe-2S: fdx (BRW83_2258).
- 2-Hydroxymuconate <=> gamma-Oxalocrotonate (R03966, EC 5.3.2.6). Catalysed by 4-oxalocrotonate tautomerase: ywhB (BRW83_0333).
- 2-Carboxy-2,5-dihydro-5-oxofuran-2-acetate <=> 2-Oxo-2,3-dihydrofuran-5-acetate. 2-Carboxy-2,5-dihydro-5-oxofuran-2-acetate <=> 2-Oxo-2,3-dihydrofuran-5-acetate + CO2 (R03470, EC 4.1.1.44). Catalysed by 4-carboxymuconolactone decarboxylase: BRW83_1312.

The pathway described above: Benzoate degradation - Oxalobacter formigenes
KEGG pathway ofo00362
Class: Metabolism > Xenobiotics biodegradation and metabolism
